Gut microbiome atlas model msp_0269, a genome-scale metabolic model of unclassified Clostridiales 5 (metagenomic species pangenome msp_0269): subsystems with one or two reactions
The model file names no subsystems; reactions are grouped by the subsystem or pathway that their identifiers have in BiGG, VMH, KEGG or MetaCyc, so a group may be only a fragment of its pathway.

1. Pyrophosphate phosphohydrolase, EC 3.6.1.1
   H2O + PPi => 2 Phosphate + 2 H+  (cytosol)
Subsystem: (aminomethyl)phosphonate degradation

1. pyruvate:NAD+ 2-oxidoreductase (CoA-acetylating), EC 1.2.4.1, 1.8.1.4, 2.3.1.12, 1.2.1.51
   NAD + CoA + Pyruvate => NADH + CO2 + Acetyl-CoA  (cytosol)
Subsystem: pyruvate fermentation to acetate and lactate I

1. Superoxide:superoxide oxidoreductase, EC 1.15.1.1
   2 O2- => O2 + H2O2  (cytosol)
Subsystem: superoxide radicals degradation

1. D-Glucose-1-phosphate phosphohydrolase, EC 3.1.3.10
   H2O + Glucose-1-phosphate => Phosphate + D-Glucose + H+  (cytosol)
Subsystem: glucose and glucose-1-phosphate degradation

1. (3S)-Citryl-CoA oxaloacetate-lyase, EC 4.1.3.34
   Acetyl-CoA + Oxaloacetate => (3S)-Citryl-CoA  (cytosol)
Subsystem: Carbon fixation pathways in prokaryotes

1. 3'-Phospho-5'-adenylyl sulfate 3'(2')-phosphohydrolase, EC 3.1.3.7
   H2O + 3-phosphoadenylylsulfate => Phosphate + H+ + APS  (cytosol)
2. Sulfite:oxygen oxidoreductase, EC 1.8.3.1
   H2O + O2 + Sulfite => H2O2 + Sulfate + H+  (cytosol)
Subsystem: Sulfur metabolism

1. O-Acetyl-L-homoserine acetate-lyase (adding methanethiol), EC 2.5.1.49, 4.2.99.10
   MTTL + O-Acetyl-L-homoserine => Acetate + L-Methionine + H+  (cytosol)
Subsystem: S-methyl-5-thio-alpha-D-ribose 1-phosphate degradation II

1. D-Glucose:D-fructose oxidoreductase, EC 1.1.99.28
   D-Glucose + D-Fructose => Gluconolactone + Sorbitol  (cytosol)
Subsystem: sorbitol biosynthesis II

1. L-Lysine:beta-alanine ligase (AMP-forming), EC 6.3.2.11
   ATP + L-Lysine + beta-Alanine => PPi + AMP + beta-Alanyl-L-lysine  (cytosol)
2. L-Arginine:beta-alanine ligase (AMP-forming), EC 6.3.2.11
   ATP + L-Arginine + beta-Alanine => PPi + AMP + beta-Alanyl-L-arginine  (cytosol)
Subsystem: beta-Alanine metabolism

1. Propanoate:CoA ligase (AMP-forming), EC 6.2.1.17, 6.2.1.1
   ATP + CoA + H+ + Propionate => PPi + AMP + Propionyl-CoA  (cytosol)
Subsystem: beta-alanine biosynthesis II

1. Choline sulfate sulfohydrolase, EC 3.1.6.6
   H2O + Choline sulfate => Sulfate + H+ + Choline  (cytosol)
Subsystem: choline-O-sulfate degradation

1. D-Fructose 6-phosphate:D-glyceraldehyde-3-phosphate glycolaldehyde, EC 2.2.1.1
   D-fructose-6-phosphate + Glyceraldehyde3-phosphate <=> D-Xylulose5-phosphate + D-Erythrose4-phosphate  (cytosol)
2. Sedoheptulose 1,7-bisphosphate D-glyceraldehyde-3-phosphate-lyase, EC 4.1.2.13
   Sedoheptulose 1,7-bisphosphate <=> Glycerone-phosphate + D-Erythrose4-phosphate  (cytosol)
Subsystem: Carbon fixation in photosynthetic organisms

1. Biotin:CoA ligase (AMP-forming), EC 6.2.1.11, 6.3.4.9, 6.3.4.10, 6.3.4.11, 6.3.4.15
   PPi + Biotinyl-5-AMP => ATP + H+ + BIOT  (cytosol)
2. Biotinyl-5'-AMP:apo-[carboxylase] ligase (AMP-forming), EC 6.3.4.9, 6.3.4.10, 6.3.4.11, 6.3.4.15
   Biotinyl-5-AMP + Apo-[carboxylase] => AMP + Holo-[carboxylase]  (cytosol)
Subsystem: Biotin metabolism

1. 4-hydroxybenzaldehyde:NAD+ oxidoreductase, EC 1.2.1.28, 1.2.1.64, 1.2.1.67
   H2O + NAD + p-Hydroxybenzaldehyde => NADH + 2 H+ + 4-Hydroxybenzoate  (cytosol)
Subsystem: Toluene degradation

1. UDP galactose:undecaprenyl-phosphate galactose phosphotransferase, EC 2.7.8.6
   UDP-galactose + Undecaprenylphosphate <=> UMP + alpha-D-Galactosyl-diphosphoundecaprenol  (cytosol)
Subsystem: succinoglycan biosynthesis

1. D-Arabinose ketol-isomerase, EC 5.3.1.3
   D-Arabinose <=> D-Ribulose  (cytosol)
Subsystem: D-arabinose degradation II

1. 4-hydroxy-2-oxo-heptandioate succinate semialdehyde-lyase, EC 4.1.2.-
   4-Hydroxy-2-ketopimelate <=> Pyruvate + 4-Oxobutanoate  (cytosol)
Subsystem: 4-hydroxyphenylacetate degradation

1. rxn01203, EC 4.1.2.-
   2,4-Dihydroxyhept-2-enedioate => Pyruvate + 4-Oxobutanoate  (cytosol)
2. 3,4-Dihydroxyphenylethyleneglycol:NAD+ oxidoreductase, EC 1.1.1.1
   NADH + H+ + 3,4-Dihydroxymandelaldehyde => NAD + 3,4-Dihydroxyphenylethyleneglycol  (cytosol)
Subsystem: Tyrosine metabolism

1. D-Gluconate:NAD+ 5-oxidoreductase, EC 1.1.1.69
   NADH + H+ + 5-Dehydrogluconate => NAD + GLCN  (cytosol)
2. D-Gluconate:NADP+ 5-oxidoreductase, EC 1.1.1.69
   NADPH + H+ + 5-Dehydrogluconate => NADP + GLCN  (cytosol)
Subsystem: L-idonate degradation

1. ATP:Sedoheptulose 7-phosphate 1-phosphotransferase, EC 2.7.1.11
   ATP + Sedoheptulose7-phosphate => ADP + Sedoheptulose 1,7-bisphosphate  (cytosol)
Subsystem: sedoheptulose bisphosphate bypass

1. cis-Aconitate carboxy-lyase, EC 4.1.1.6
   H+ + cis-Aconitate => CO2 + Itaconate  (cytosol)
2. Itaconate:CoA ligase (ADP-forming), EC 6.2.1.5
   ATP + CoA + Itaconate <=> ADP + Phosphate + Itaconyl-CoA  (cytosol)
Subsystem: C5-Branched dibasic acid metabolism

1. L-Aspartate-4-semialdehyde hydro-lyase (adding pyruvate and, EC 4.2.1.52
   Pyruvate + L-Aspartate4-semialdehyde => 2 H2O + H+ + Dihydrodipicolinate  (cytosol)
Subsystem: L-lysine biosynthesis I

1. amygdalin beta-glucosidase, EC 3.2.1.117
   H2O + (R)-Amygdalin => D-Glucose + (R)-Prunasin  (cytosol)
2. (R)-Prunasin beta-D-glucohydrolase, EC 3.2.1.118
   H2O + (R)-Prunasin => D-Glucose + Mandelonitrile  (cytosol)
Subsystem: Cyanoamino acid metabolism

1. D-Arabinonate hydro-lyase, EC 4.2.1.5
   D-Arabinonate => H2O + 2-Dehydro-3-deoxy-D-xylonate  (cytosol)
Subsystem: superpathway of pentose and pentitol degradation

1. CTP:3-deoxy-D-manno-octulosonate cytidylyltransferase, EC 2.7.7.38
   CTP + KDO => PPi + CMP-KDO  (cytosol)
2. Endotoxin Synthesis (lauroyl transferase), EC 2.3.1.-
   kdo2-lipid iva + Dodecanoyl-ACP => Lauroyl-KDO2-lipid IV(A) + ACP  (cytosol)
Subsystem: Lipopolysaccharide biosynthesis

1. O3-Acetyl-L-serine acetate-lyase (adding hydrogen sulfide), EC 2.5.1.47
   O-Acetyl-L-serine + Selenide <=> Acetate + H+ + Selenocysteine  (cytosol)
Subsystem: superpathway of seleno-compound metabolism

1. epsilon-Caprolactone lactonohydrolase, EC 3.1.1.17
   H2O + 2-Oxepanone => H+ + 6-Hydroxyhexanoate  (cytosol)
Subsystem: Caprolactam degradation

1. Estrone 3-sulfate sulfohydrolase, EC 3.1.6.1
   H2O + Estrone 3-sulfate => Sulfate + H+ + Estrone  (cytosol)
Subsystem: Steroid hormone biosynthesis

1. (S)-4-Hydroxymandelate racemase, EC 5.1.2.2
   (S)-4-Hydroxymandelate <=> (R)-4-Hydroxymandelate  (cytosol)
Subsystem: 4-hydroxymandelate degradation

1. D-threo-2,4-diaminopentanoate:NADP+ oxidoreductase(phosphorylating), EC 1.2.1.12, 1.4.1.12
   H2O + NADP + 2,4-Diaminopentanoate <=> NADPH + NH3 + H+ + 2-Amino-4-oxopentanoate  (cytosol)
Subsystem: D-Arginine and D-ornithine metabolism

1. 3-Ketolactose galactohydrolase, EC 3.2.1.23
   H2O + 3-Ketolactose => beta-D-Glucose + 3-Keto-beta-D-galactose  (cytosol)
Subsystem: lactose degradation II

1. beta-D-Glucosyl-2-coumarinate glucohydrolase, EC 3.2.1.21
   H2O + beta-D-Glucosyl-2-coumarinate => D-Glucose + 2-Coumarinate  (cytosol)
Subsystem: Phenylpropanoid biosynthesis

1. NADPH:p-benzoquinone oxidoreductase, EC 1.6.5.6, 1.6.5.2
   NADPH + H+ + Chinone => NADP + Quinol  (cytosol)
Subsystem: Aminobenzoate degradation

1. UDP-N-acetyl-D-mannosamine:N-acetyl-beta-D-, EC 2.4.1.187
   UDP-N-acetyl-D-mannosamine + Undecaprenyl diphospho N-acetyl-glucosamine <=> UDP + N-Acetyl-beta-D-mannosaminyl-1,4-N-acetyl-D- glucosaminyldiphosphoundecaprenol  (cytosol)
Subsystem: poly(ribitol phosphate) wall teichoic acid biosynthesis I (B. subtilis)

1. sedoheptulose-7-phosphate:D-glyceraldehyde-3-phosphate, EC 2.2.1.1
   ribose-5-phosphate + Aminofructose 6-phosphate => Sedoheptulose7-phosphate + Iminoerythrose 4-phosphate  (cytosol)
2. rxn04447
   NADH + H+ + UDP-3-ketoglucose => NAD + UDP-glucose  (cytosol)
Subsystem: Biosynthesis of ansamycins

1. alcohol:NAD+ oxidoreductase, EC 1.1.1.1
   NADH + H+ + 1-Naphthaldehyde => NAD + 1-Naphthalenemethanol  (cytosol)
2. alcohol:NAD+ oxidoreductase, EC 1.1.1.1
   NADH + H+ + 2-Naphthaldehyde => NAD + (2-Naphthyl)methanol  (cytosol)
Subsystem: Naphthalene degradation

1. rxn04865, EC 1.1.1.271
   GDP-4-dehydro-D-rhamnose <=> GDP-4-keto-6-L-deoxygalactose  (cytosol)
Subsystem: colanic acid building blocks biosynthesis

1. S-adenosyl-L-methionine:sarcosine N-methyltransferase, EC 2.1.1.156, 2.1.1.157
   S-Adenosyl-L-methionine + Sarcosine => S-Adenosyl-homocysteine + H+ + Dimethylglycine  (cytosol)
2. S-adenosyl-L-methionine:N,N-dimethylglycine N-methyltransferase, EC 2.1.1.157
   S-Adenosyl-homocysteine + H+ + BET => S-Adenosyl-L-methionine + Dimethylglycine  (cytosol)
Subsystem: glycine betaine biosynthesis IV (from glycine)

1. 2-alpha-D-glucosyl-D-glucose:phosphate beta-D-glucosyltransferase, EC 2.4.1.230
   Phosphate + H+ + 2-alpha-D-Glucosyl-D-glucose <=> D-Glucose + beta-D-Glucose 1-phosphate  (cytosol)
Subsystem: kojibiose degradation

1. 5,6,7,8-tetrahydropteridine:NADH+ oxidoreductase, EC 1.5.1.34
   NAD + Tetrahydropteridine => NADH + H+ + Dihydropteridine  (cytosol)
2. 5,6,7,8-tetrahydropteridine:NADPH+ oxidoreductase, EC 1.5.1.34
   NADP + Tetrahydropteridine => NADPH + H+ + Dihydropteridine  (cytosol)
Subsystem: tetrahydropteridine recycling

1. fatty-acid--CoA ligase (tetradecanoate), EC 6.2.1.3
   ATP + CoA + H+ + Myristic acid => PPi + AMP + Myristoyl-CoA  (cytosol)
Subsystem: long-chain fatty acid activation

1. GDPmannose:dolichyl-phosphate O-beta-D-mannosyltransferase, EC 2.4.1.83
   GDP-mannose + Dolichyl phosphate <=> GDP + Dolichyl phosphate D-mannose  (cytosol)
Subsystem: N-Glycan biosynthesis

1. S-(5-deoxy-D-ribos-5-yl)-L-homocysteine homocysteine-lyase, EC 4.4.1.21
   S-Ribosylhomocysteine => Homocysteine + 4-5-dihydroxy-2-3-pentanedione  (cytosol)
Subsystem: S-adenosyl-L-methionine cycle I

1. Acetyl-CoA:1-alkyl-sn-glycero-3-phosphate 2-O-acetyltransferase, EC 2.3.1.51
   Acyl-CoA + 1-Alkyl-sn-glycero-3-phosphate => CoA + 2-Acyl-1-alkyl-sn-glycero-3-phosphate  (cytosol)
Subsystem: Ether lipid metabolism

1. N-Acetyl-D-galactosaminyl-(N-acetylneuraminyl)-D-galactosyl-D-, EC 3.2.1.52
   H2O + GM2 => N-Acetyl-D-chondrosamine + GM3  (cytosol)
Subsystem: Glycosphingolipid biosynthesis - ganglio series

1. Penicillin hydrolase, EC 3.5.2.6
   H2O + Penam => H+ + Penicilloic acid  (cytosol)
Subsystem: Penicillin and cephalosporin biosynthesis

1. rxn07456, EC 6.3.5.5
   2 ATP + NH3 + H2CO3 => 2 ADP + Phosphate + H+ + Carbamoylphosphate  (cytosol)
Subsystem: UREA CYCLE

1. D-Ala-D-Ala dipeptidase, EC 3.4.13.22, 3.4.17.14
   H2O + Ala-Ala <=> 2 D-Alanine  (cytosol)
Subsystem: vancomycin resistance I

1. rxn07573, EC 1.1.1.-
   NADPH + H+ + 3-Oxostearoyl-CoA => NADP + 3-Hydroxystearoyl-CoA  (cytosol)
Subsystem: Biosynthesis of unsaturated fatty acids

1. enoyl-[acyl-carrier-protein] reductase (NADH) (n-C16:0), EC 1.3.1.9
   NADH + H+ + (2E)-Hexadecenoyl-[acp] => NAD + Palmitoyl-ACP  (cytosol)
Subsystem: superpathway of fatty acid biosynthesis II (plant)

1. Spermidine acetyltransferase, EC 2.3.1.57
   Acetyl-CoA + Spermidine => CoA + H+ + N1-Acetylspermidine  (cytosol)
Subsystem: spermine and spermidine degradation I

1. stearoyl-glycerol-3-phosphate O-acyltransferase, EC 2.3.1.15
   Glycerol-3-phosphate + strcoa => CoA + 1-octadecanoyl-sn-glycerol 3-phosphate  (cytosol)
Subsystem: superpathway of phospholipid biosynthesis I (bacteria)

1. rxn11510, EC 2.7.1.-
   ATP + fructoselysine => ADP + Fructoselysine 6-phosphate  (cytosol)
Subsystem: fructoselysine and psicoselysine degradation

1. beta-D-glucuronoside glucuronosohydrolase, EC 3.2.1.31
   H2O + Luteolin 7-O-[beta-D-glucuronosyl-(1->2)-beta-D-glucuronide]-4'-O-beta-D- glucuronide => Glucuronate + Luteolin 7-O-beta-D-diglucuronide  (cytosol)
Subsystem: Flavone and flavonol biosynthesis

1. 1,5-anhydro-D-mannitol:NADP+ oxidoreductase, EC 1.1.1.292
   NADPH + H+ + 1,5-Anhydro-D-fructose => NADP + 1,5-Anhydro-D-mannitol  (cytosol)
Subsystem: 1,5-anhydrofructose degradation

1. acetyl-CoA:demethylphosphinothricin N-acetyltransferase, EC 2.3.1.-, 2.3.1.183
   Acetyl-CoA + Demethylphosphinothricin <=> CoA + N-Adpt  (cytosol)
Subsystem: Phosphonate and phosphinate metabolism

1. 4-isopropenyl-7-methyloxepan-2-one lactonohydrolase, EC 3.1.1.83
   H2O + (4S,7R)-4-Isopropenyl-7-methyl-2-oxo-oxepanone => (3S)-6-Hydroxy-3-isopropenyl-heptanoate  (cytosol)
Subsystem: Limonene and pinene degradation

1. ATP synthase (four protons for one ATP) (periplasm), EC 3.6.3.14, 7.1.2.2
   ADP [cytosol] + Phosphate [cytosol] + 4 H+ [extracellularC] => H2O [cytosol] + ATP [cytosol] + 3 H+ [cytosol]
Subsystem: ATP biosynthesis

1. 4-Methyl-2-oxopentanoate:NAD+ oxidoreductase, EC 1.2.1.25
   ADP + Phosphate + Isovaleryl-CoA => ATP + CoA + Isovaleric acid  (cytosol)
Subsystem: L-leucine degradation I